Purine nucleoside salvage in Thamnophis sirtalis

Class: Purine metabolism. Proteins placed by automatic annotation (unreviewed entries).

Member: purine-nucleoside phosphorylase (EC 2.4.2.1). Genes: LOC106549935 (A0A6I9YG51)
  guanosine + phosphate = alpha-D-ribose 1-phosphate + guanine [RHEA:13233]
  inosine + phosphate = alpha-D-ribose 1-phosphate + hypoxanthine [RHEA:27646]
  2'-deoxyinosine + phosphate = 2-deoxy-alpha-D-ribose 1-phosphate + hypoxanthine [RHEA:27750]
  2'-deoxyguanosine + phosphate = 2-deoxy-alpha-D-ribose 1-phosphate + guanine [RHEA:27738]
Member: purine-nucleoside phosphorylase (EC 2.4.2.1). Genes: LOC106549932 (A0A6I9YGP2)
  inosine + phosphate = alpha-D-ribose 1-phosphate + hypoxanthine [RHEA:27646]
  guanosine + phosphate = alpha-D-ribose 1-phosphate + guanine [RHEA:13233]
  2'-deoxyinosine + phosphate = 2-deoxy-alpha-D-ribose 1-phosphate + hypoxanthine [RHEA:27750]
  2'-deoxyguanosine + phosphate = 2-deoxy-alpha-D-ribose 1-phosphate + guanine [RHEA:27738]
